(4Z,7Z,10Z,13Z,16Z)-docosa-4,7,10,13,16-pentaenoate biosynthesis II (4-desaturase)

Organism: Homo sapiens
Source: HumanCyc (gene list; steps from MetaCyc)
The source copy stores no step order; order and directions below are inferred from shared metabolites.

Identifier: PWY-7728
Pathway class: Polyunsaturated Fatty Acid Biosynthesis
Expected taxonomic range: Eukaryota
Key reactions: adrenoyl-CoA 4-desaturase

Reaction steps:
1. malonyl-CoA + arachidonoyl-CoA + H+ => (7Z,10Z,13Z,16Z)-3-oxodocosatetraenoyl-CoA + coenzyme A + CO2 (EC 2.3.1.-; RXN-16079)
   enzyme: 3-oxo adrenoyl-CoA synthase, encoded by ELOVL2; located in endoplasmic reticulum membrane, endoplasmic reticulum
   enzyme: 3-oxoadrenoyl-CoA synthase, encoded by ELOVL7; located in endoplasmic reticulum membrane, endoplasmic reticulum
   enzyme: 3-oxo adrenoyl-CoA synthase, encoded by ELOVL5; located in membrane
2. (3R,7Z,10Z,13Z,16Z)-3-hydroxydocosatetraenoyl-CoA + NADP+ <=> (7Z,10Z,13Z,16Z)-3-oxodocosatetraenoyl-CoA + NADPH + H+ (EC 1.1.1.330; RXN-16112)
   enzyme: 3-oxodocosatetraenoyl-CoA reductase, encoded by HSD17B12; located in endoplasmic reticulum membrane, endoplasmic reticulum
3. (3R,7Z,10Z,13Z,16Z)-3-hydroxydocosatetraenoyl-CoA <=> (2E,7Z,10Z,13Z,16Z)-docosapentaenoyl-CoA + H2O (EC 4.2.1.134; RXN-16113)
4. (2E,7Z,10Z,13Z,16Z)-docosapentaenoyl-CoA + NADPH + H+ => adrenoyl-CoA + NADP+ (EC 1.3.1.93; RXN-16114)
5. adrenoyl-CoA + dioxygen + 2 ferrocytochrome b5 + 2 H+ => (4Z,7Z,10Z,13Z,16Z)-docosapentaenoyl-CoA + 2 H2O + 2 ferricytochrome b5 (EC 1.14.19.-; RXN-17118)
   enzyme: adrenoyl-CoA 4-desaturase, encoded by FADS2; located in endoplasmic reticulum membrane, plasma membrane (sensu Animalia)

Genes (6): ELOVL2, ELOVL7, ELOVL5, HSD17B12, FADS2, HSD17B4
